Organism: Oryza sativa ssp. indica
Source: MapMan bin assignment (PLAZA 5.0)

Genes assigned to this bin (1):
- OsR498G0306999400.01

MapMan bin: Protein modification > cysteine disulfide formation > endoplasmic reticulum > thiol-disulfide oxidoreductase (ERO)
Identifier: 18.12.1.1
Parent bin: Protein modification > cysteine disulfide formation > endoplasmic reticulum
